Organism: Aquilegia oxysepala
Source: MapMan bin assignment (PLAZA 5.0)

Genes assigned to this bin (3):
- Aqoxy1G00811
- Aqoxy2G02365
- Aqoxy6G00999

MapMan bin: Protein homeostasis > ubiquitin-proteasome system > ubiquitin-fold protein conjugation > ubiquitin conjugation (ubiquitylation) > ubiquitin receptor regulatory protein (DA1)
Identifier: 19.2.2.1.6
Parent bin: Protein homeostasis > ubiquitin-proteasome system > ubiquitin-fold protein conjugation > ubiquitin conjugation (ubiquitylation)
